# Protein homeostasis > ubiquitin-proteasome system > membrane-associated protein degradation > ER-associated protein degradation (ERAD) > HRD1 E3 ubiquitin ligase complex > adaptor protein component HRD3

Organism: Miscanthus sinensis
Source: MapMan bin assignment (PLAZA 5.0)

Genes assigned to this bin (2):
- Misin01G409300
- Misin02G398200

Identifier: 19.2.4.2.1.3
Parent bin: Protein homeostasis > ubiquitin-proteasome system > membrane-associated protein degradation > ER-associated protein degradation (ERAD) > HRD1 E3 ubiquitin ligase complex
